LPS lipid A biosynthesis in Puia dinghuensis

Class: Bacterial outer membrane biogenesis. Proteins placed by automatic annotation (unreviewed entries).

Member: UDP-3-O-(3-hydroxymyristoyl)glucosamine N-acyltransferase (EC 2.3.1.191). Genes: lpxD (GCM10011511_32820, A0A8J2UEG9)
  a UDP-3-O-[(3R)-3-hydroxyacyl]-alpha-D-glucosamine + a (3R)-hydroxyacyl-[ACP] = a UDP-2-N,3-O-bis[(3R)-3-hydroxyacyl]-alpha-D-glucosamine + holo-[ACP] + H(+) [RHEA:53836]
